Pathway: Fatty acid biosynthesis - Oceanimonas sp. GK1
KEGG pathway oce00061
Organism: Oceanimonas sp. GK1 (Prokaryotes > Bacteria > other Gammaproteobacteria > Oceanimonas)
Projected from a reference pathway through KEGG orthologs, so not all of it need apply to this organism.
Class: Metabolism > Lipid metabolism

[Fatty acid biosynthesis, elongation (module M00083, complete in this genome)]
1) Acetyl-[acyl-carrier protein] + Malonyl-[acyl-carrier protein] => Acetoacetyl-[acp]. Acetyl-[acyl-carrier protein] + Malonyl-[acyl-carrier protein] <=> Acetoacetyl-[acp] + CO2 + Acyl-carrier protein (R04355, EC 2.3.1.179, 2.3.1.41). Catalysed by 3-oxoacyl-[acyl-carrier-protein] synthase I: GU3_07755, GU3_11865; 3-oxoacyl-[acyl-carrier-protein] synthase II: GU3_09875.
2) Acetoacetyl-[acp] <=> (3R)-3-Hydroxybutanoyl-[acyl-carrier protein]. (3R)-3-Hydroxybutanoyl-[acyl-carrier protein] + NADP+ <=> Acetoacetyl-[acp] + NADPH + H+ (R04533, EC 1.1.1.100). Catalysed by 3-oxoacyl-[acyl-carrier protein] reductase: fabG (GU3_00400), GU3_05015, fabG (GU3_09865), GU3_12610, fabG (GU3_15170).
3) (3R)-3-Hydroxybutanoyl-[acyl-carrier protein] <=> But-2-enoyl-[acyl-carrier protein]. (3R)-3-Hydroxybutanoyl-[acyl-carrier protein] <=> But-2-enoyl-[acyl-carrier protein] + H2O (R04428, EC 4.2.1.59). Catalysed by 3-hydroxyacyl-[acyl-carrier protein] dehydratase / trans-2-decenoyl-[acyl-carrier protein] isomerase: GU3_10350; 3-hydroxyacyl-[acyl-carrier-protein] dehydratase: fabZ (GU3_12935).
4) But-2-enoyl-[acyl-carrier protein] <=> Butyryl-[acp]. Butyryl-[acp] + NAD+ <=> But-2-enoyl-[acyl-carrier protein] + NADH + H+ (R04429, EC 1.3.1.9). Catalysed by enoyl-[acyl-carrier protein] reductase / trans-2-enoyl-CoA reductase (NAD+): GU3_06675.
5) Butyryl-[acp] + Malonyl-[acyl-carrier protein] => 3-Oxohexanoyl-[acp]. Butyryl-[acp] + Malonyl-[acyl-carrier protein] <=> 3-Oxohexanoyl-[acp] + CO2 + Acyl-carrier protein (R04952, EC 2.3.1.179, 2.3.1.41). Catalysed by 3-oxoacyl-[acyl-carrier-protein] synthase I: GU3_07755, GU3_11865; 3-oxoacyl-[acyl-carrier-protein] synthase II: GU3_09875.
6) 3-Oxohexanoyl-[acp] <=> (3R)-3-Hydroxyhexanoyl-[acyl-carrier protein]. (3R)-3-Hydroxyhexanoyl-[acyl-carrier protein] + NADP+ <=> 3-Oxohexanoyl-[acp] + NADPH + H+ (R04953, EC 1.1.1.100). Catalysed by 3-oxoacyl-[acyl-carrier protein] reductase: fabG, GU3_05015, GU3_12610.
7) (3R)-3-Hydroxyhexanoyl-[acyl-carrier protein] <=> trans-Hex-2-enoyl-[acp]. (3R)-3-Hydroxyhexanoyl-[acyl-carrier protein] <=> trans-Hex-2-enoyl-[acp] + H2O (R04954, EC 4.2.1.59). Catalysed by 3-hydroxyacyl-[acyl-carrier protein] dehydratase / trans-2-decenoyl-[acyl-carrier protein] isomerase: GU3_10350; 3-hydroxyacyl-[acyl-carrier-protein] dehydratase: fabZ.
8) trans-Hex-2-enoyl-[acp] <=> Hexanoyl-[acp]. Hexanoyl-[acp] + NAD+ <=> trans-Hex-2-enoyl-[acp] + NADH + H+ (R04955, EC 1.3.1.9). Catalysed by enoyl-[acyl-carrier protein] reductase / trans-2-enoyl-CoA reductase (NAD+): GU3_06675.
9) Hexanoyl-[acp] + Malonyl-[acyl-carrier protein] => 3-Oxooctanoyl-[acp]. Hexanoyl-[acp] + Malonyl-[acyl-carrier protein] <=> 3-Oxooctanoyl-[acp] + CO2 + Acyl-carrier protein (R04957, EC 2.3.1.179, 2.3.1.41). Catalysed by 3-oxoacyl-[acyl-carrier-protein] synthase I: GU3_07755, GU3_11865; 3-oxoacyl-[acyl-carrier-protein] synthase II: GU3_09875.
10) 3-Oxooctanoyl-[acp] <=> (3R)-3-Hydroxyoctanoyl-[acyl-carrier protein]. (3R)-3-Hydroxyoctanoyl-[acyl-carrier protein] + NADP+ <=> 3-Oxooctanoyl-[acp] + NADPH + H+ (R04536, EC 1.1.1.100). Catalysed by 3-oxoacyl-[acyl-carrier protein] reductase: fabG, GU3_05015, GU3_12610.
11) (3R)-3-Hydroxyoctanoyl-[acyl-carrier protein] <=> trans-Oct-2-enoyl-[acp]. (3R)-3-Hydroxyoctanoyl-[acyl-carrier protein] <=> trans-Oct-2-enoyl-[acp] + H2O (R04537, EC 4.2.1.59). Catalysed by 3-hydroxyacyl-[acyl-carrier protein] dehydratase / trans-2-decenoyl-[acyl-carrier protein] isomerase: GU3_10350; 3-hydroxyacyl-[acyl-carrier-protein] dehydratase: fabZ.
12) trans-Oct-2-enoyl-[acp] <=> Octanoyl-[acp]. Octanoyl-[acp] + NAD+ <=> trans-Oct-2-enoyl-[acp] + NADH + H+ (R04958, EC 1.3.1.9). Catalysed by enoyl-[acyl-carrier protein] reductase / trans-2-enoyl-CoA reductase (NAD+): GU3_06675.
13) Octanoyl-[acp] + Malonyl-[acyl-carrier protein] => 3-Oxodecanoyl-[acp]. Octanoyl-[acp] + Malonyl-[acyl-carrier protein] <=> 3-Oxodecanoyl-[acp] + CO2 + Acyl-carrier protein (R04960, EC 2.3.1.179, 2.3.1.41). Catalysed by 3-oxoacyl-[acyl-carrier-protein] synthase I: GU3_07755, GU3_11865; 3-oxoacyl-[acyl-carrier-protein] synthase II: GU3_09875.
14) 3-Oxodecanoyl-[acp] <=> (3R)-3-Hydroxydecanoyl-[acyl-carrier protein]. (3R)-3-Hydroxydecanoyl-[acyl-carrier protein] + NADP+ <=> 3-Oxodecanoyl-[acp] + NADPH (R04534, EC 1.1.1.100). Catalysed by 3-oxoacyl-[acyl-carrier protein] reductase: fabG, GU3_05015, GU3_12610.
15) (3R)-3-Hydroxydecanoyl-[acyl-carrier protein] <=> trans-Dec-2-enoyl-[acp]. (3R)-3-Hydroxydecanoyl-[acyl-carrier protein] <=> trans-Dec-2-enoyl-[acp] + H2O (R04535, EC 4.2.1.59). Catalysed by 3-hydroxyacyl-[acyl-carrier protein] dehydratase / trans-2-decenoyl-[acyl-carrier protein] isomerase: GU3_10350; 3-hydroxyacyl-[acyl-carrier-protein] dehydratase: fabZ.
16) trans-Dec-2-enoyl-[acp] <=> Decanoyl-[acp]. Decanoyl-[acp] + NAD+ <=> trans-Dec-2-enoyl-[acp] + NADH + H+ (R04961, EC 1.3.1.9). Catalysed by enoyl-[acyl-carrier protein] reductase / trans-2-enoyl-CoA reductase (NAD+): GU3_06675.
17) Decanoyl-[acp] + Malonyl-[acyl-carrier protein] => 3-Oxododecanoyl-[acp]. Decanoyl-[acp] + Malonyl-[acyl-carrier protein] <=> 3-Oxododecanoyl-[acp] + CO2 + Acyl-carrier protein (R04963, EC 2.3.1.179, 2.3.1.41). Catalysed by 3-oxoacyl-[acyl-carrier-protein] synthase I: GU3_07755, GU3_11865; 3-oxoacyl-[acyl-carrier-protein] synthase II: GU3_09875.
18) 3-Oxododecanoyl-[acp] <=> (3R)-3-Hydroxydodecanoyl-[acyl-carrier protein]. (3R)-3-Hydroxydodecanoyl-[acyl-carrier protein] + NADP+ <=> 3-Oxododecanoyl-[acp] + NADPH + H+ (R04964, EC 1.1.1.100). Catalysed by 3-oxoacyl-[acyl-carrier protein] reductase: fabG, GU3_05015, GU3_12610.
19) (3R)-3-Hydroxydodecanoyl-[acyl-carrier protein] <=> trans-Dodec-2-enoyl-[acp]. (3R)-3-Hydroxydodecanoyl-[acyl-carrier protein] <=> trans-Dodec-2-enoyl-[acp] + H2O (R04965, EC 4.2.1.59). Catalysed by 3-hydroxyacyl-[acyl-carrier protein] dehydratase / trans-2-decenoyl-[acyl-carrier protein] isomerase: GU3_10350; 3-hydroxyacyl-[acyl-carrier-protein] dehydratase: fabZ.
20) trans-Dodec-2-enoyl-[acp] <=> Dodecanoyl-[acyl-carrier protein]. Dodecanoyl-[acyl-carrier protein] + NAD+ <=> trans-Dodec-2-enoyl-[acp] + NADH + H+ (R04724, EC 1.3.1.9). Catalysed by enoyl-[acyl-carrier protein] reductase / trans-2-enoyl-CoA reductase (NAD+): GU3_06675.
21) Dodecanoyl-[acyl-carrier protein] + Malonyl-[acyl-carrier protein] => 3-Oxotetradecanoyl-[acp]. Dodecanoyl-[acyl-carrier protein] + Malonyl-[acyl-carrier protein] <=> 3-Oxotetradecanoyl-[acp] + CO2 + Acyl-carrier protein (R04726, EC 2.3.1.179, 2.3.1.41). Catalysed by 3-oxoacyl-[acyl-carrier-protein] synthase I: GU3_07755, GU3_11865; 3-oxoacyl-[acyl-carrier-protein] synthase II: GU3_09875.
22) 3-Oxotetradecanoyl-[acp] <=> (3R)-3-Hydroxytetradecanoyl-[acyl-carrier protein]. (3R)-3-Hydroxytetradecanoyl-[acyl-carrier protein] + NADP+ <=> 3-Oxotetradecanoyl-[acp] + NADPH + H+ (R04566, EC 1.1.1.100). Catalysed by 3-oxoacyl-[acyl-carrier protein] reductase: fabG, GU3_05015, GU3_12610.
23) (3R)-3-Hydroxytetradecanoyl-[acyl-carrier protein] <=> trans-Tetradec-2-enoyl-[acp]. (3R)-3-Hydroxytetradecanoyl-[acyl-carrier protein] <=> trans-Tetradec-2-enoyl-[acp] + H2O (R04568, EC 4.2.1.59). Catalysed by 3-hydroxyacyl-[acyl-carrier protein] dehydratase / trans-2-decenoyl-[acyl-carrier protein] isomerase: GU3_10350; 3-hydroxyacyl-[acyl-carrier-protein] dehydratase: fabZ.
24) trans-Tetradec-2-enoyl-[acp] <=> Tetradecanoyl-[acp]. Tetradecanoyl-[acp] + NAD+ <=> trans-Tetradec-2-enoyl-[acp] + NADH + H+ (R04966, EC 1.3.1.9). Catalysed by enoyl-[acyl-carrier protein] reductase / trans-2-enoyl-CoA reductase (NAD+): GU3_06675.
25) Tetradecanoyl-[acp] + Malonyl-[acyl-carrier protein] => 3-Oxohexadecanoyl-[acp]. Tetradecanoyl-[acp] + Malonyl-[acyl-carrier protein] <=> 3-Oxohexadecanoyl-[acp] + CO2 + Acyl-carrier protein (R04968, EC 2.3.1.179, 2.3.1.41). Catalysed by 3-oxoacyl-[acyl-carrier-protein] synthase I: GU3_07755, GU3_11865; 3-oxoacyl-[acyl-carrier-protein] synthase II: GU3_09875.
26) 3-Oxohexadecanoyl-[acp] <=> (3R)-3-Hydroxypalmitoyl-[acyl-carrier protein]. (3R)-3-Hydroxypalmitoyl-[acyl-carrier protein] + NADP+ <=> 3-Oxohexadecanoyl-[acp] + NADPH + H+ (R04543, EC 1.1.1.100). Catalysed by 3-oxoacyl-[acyl-carrier protein] reductase: fabG, GU3_05015, GU3_12610.
27) (3R)-3-Hydroxypalmitoyl-[acyl-carrier protein] <=> trans-Hexadec-2-enoyl-[acp]. (3R)-3-Hydroxypalmitoyl-[acyl-carrier protein] <=> trans-Hexadec-2-enoyl-[acp] + H2O (R04544, EC 4.2.1.59). Catalysed by 3-hydroxyacyl-[acyl-carrier protein] dehydratase / trans-2-decenoyl-[acyl-carrier protein] isomerase: GU3_10350; 3-hydroxyacyl-[acyl-carrier-protein] dehydratase: fabZ.
28) trans-Hexadec-2-enoyl-[acp] <=> Hexadecanoyl-[acp]. Hexadecanoyl-[acp] + NAD+ <=> trans-Hexadec-2-enoyl-[acp] + NADH + H+ (R04969, EC 1.3.1.9). Catalysed by enoyl-[acyl-carrier protein] reductase / trans-2-enoyl-CoA reductase (NAD+): GU3_06675.

[Fatty acid biosynthesis, initiation (module M00082, complete in this genome)]
1) Acetyl-CoA <=> Malonyl-CoA. ATP + Acetyl-CoA + HCO3- <=> ADP + Orthophosphate + Malonyl-CoA (R00742, EC 6.4.1.2). Catalysed by acetyl-CoA carboxylase, biotin carboxylase subunit: GU3_05690; acetyl-CoA carboxylase carboxyl transferase subunit alpha: GU3_12910; acetyl-CoA carboxylase carboxyl transferase subunit beta: GU3_11840; acetyl-CoA carboxylase biotin carboxyl carrier protein: GU3_05695.
2) Malonyl-CoA => Malonyl-[acyl-carrier protein]. Malonyl-CoA + Acyl-carrier protein <=> CoA + Malonyl-[acyl-carrier protein] (R01626, EC 2.3.1.39). Catalysed by [acyl-carrier-protein] S-malonyltransferase: GU3_09860.
3) From the substrate of step 1: Acetyl-CoA => Acetyl-[acyl-carrier protein]. Reaction R01624. No gene is listed for this step.
4) Acetyl-[acyl-carrier protein] + Malonyl-[acyl-carrier protein] => Acetoacetyl-[acp]. Reaction R04355 (GU3_07755, GU3_11865, GU3_09875), as in step 1 of module M00083.
- Alternative to steps 3-4: Acetyl-CoA + Malonyl-[acyl-carrier protein] => Acetoacetyl-[acp]. Acetyl-CoA + Malonyl-[acyl-carrier protein] <=> Acetoacetyl-[acp] + CoA + CO2 (R10707, EC 2.3.1.180). Catalysed by 3-oxoacyl-[acyl-carrier-protein] synthase III: GU3_09855, GU3_13650.

[Further reactions]
- Hexadecanoic acid => Palmitoyl-CoA. ATP + Hexadecanoic acid + CoA <=> AMP + Palmitoyl-CoA + Diphosphate (R01280, EC 6.2.1.3). Catalysed by long-chain-fatty-acid---CoA ligase: GU3_10885.
- Acyl-[acyl-carrier protein] + Malonyl-[acyl-carrier protein] => 3-Oxoacyl-[acyl-carrier protein]. Acyl-[acyl-carrier protein] + Malonyl-[acyl-carrier protein] <=> 3-Oxoacyl-[acyl-carrier protein] + CO2 + Acyl-carrier protein (R02768, EC 2.3.1.179, 2.3.1.41). Catalysed by 3-oxoacyl-[acyl-carrier-protein] synthase I: GU3_07755, GU3_11865; 3-oxoacyl-[acyl-carrier-protein] synthase II: GU3_09875.
- 3-Oxoacyl-[acyl-carrier protein] <=> (3R)-3-Hydroxyacyl-[acyl-carrier protein]. (3R)-3-Hydroxyacyl-[acyl-carrier protein] + NADP+ <=> 3-Oxoacyl-[acyl-carrier protein] + NADPH + H+ (R02767, EC 1.1.1.100). Catalysed by 3-oxoacyl-[acyl-carrier protein] reductase: fabG, GU3_05015, GU3_12610.
- (3R)-3-Hydroxyacyl-[acyl-carrier protein] <=> trans-2,3-Dehydroacyl-[acyl-carrier protein]. (3R)-3-Hydroxyacyl-[acyl-carrier protein] <=> trans-2,3-Dehydroacyl-[acyl-carrier protein] + H2O (R10208, EC 4.2.1.59). Catalysed by 3-hydroxyacyl-[acyl-carrier protein] dehydratase / trans-2-decenoyl-[acyl-carrier protein] isomerase: GU3_10350; 3-hydroxyacyl-[acyl-carrier-protein] dehydratase: fabZ.
- trans-2,3-Dehydroacyl-[acyl-carrier protein] <=> Acyl-[acyl-carrier protein]. Acyl-[acyl-carrier protein] + NAD+ <=> trans-2,3-Dehydroacyl-[acyl-carrier protein] + NADH + H+ (R01403, EC 1.3.1.9). Catalysed by enoyl-[acyl-carrier protein] reductase / trans-2-enoyl-CoA reductase (NAD+): GU3_06675.
- Hexadecanoyl-[acp] + Malonyl-[acyl-carrier protein] => 3-Oxostearoyl-[acp]. Hexadecanoyl-[acp] + Malonyl-[acyl-carrier protein] <=> 3-Oxostearoyl-[acp] + Acyl-carrier protein + CO2 (R07762, EC 2.3.1.179, 2.3.1.41). Catalysed by 3-oxoacyl-[acyl-carrier-protein] synthase I: GU3_07755, GU3_11865; 3-oxoacyl-[acyl-carrier-protein] synthase II: GU3_09875.
- 3-Oxostearoyl-[acp] <=> (3R)-3-Hydroxyoctadecanoyl-[acyl-carrier protein]. 3-Oxostearoyl-[acp] + NADPH + H+ <=> (3R)-3-Hydroxyoctadecanoyl-[acyl-carrier protein] + NADP+ (R07763, EC 1.1.1.100). Catalysed by 3-oxoacyl-[acyl-carrier protein] reductase: fabG, GU3_05015, GU3_12610.
- (3R)-3-Hydroxyoctadecanoyl-[acyl-carrier protein] <=> (2E)-Octadecenoyl-[acp]. (3R)-3-Hydroxyoctadecanoyl-[acyl-carrier protein] <=> (2E)-Octadecenoyl-[acp] + H2O (R07764, EC 2.3.1.-, 4.2.1.-). Catalysed by 3-hydroxyacyl-[acyl-carrier-protein] dehydratase: fabZ.
- trans-Dec-2-enoyl-[acp] <=> cis-Dec-3-enoyl-[acp] (R07639, EC 5.3.3.14). Catalysed by 3-hydroxyacyl-[acyl-carrier protein] dehydratase / trans-2-decenoyl-[acyl-carrier protein] isomerase: GU3_10350.
- Long-chain fatty acid => Long-chain acyl-CoA. ATP + Long-chain fatty acid + CoA <=> AMP + Diphosphate + Long-chain acyl-CoA (R00390, EC 6.2.1.3). Catalysed by long-chain-fatty-acid---CoA ligase: GU3_10885.

[Other genes on the map]
- acpP (GU3_09870): acyl carrier protein [K02078]
- GU3_11710: phosphopantetheine-binding protein [K02078]

[Modules complete in this genome]
- beta-Oxidation, acyl-CoA synthesis (M00086)
- Fatty acid biosynthesis, initiation (M00082)
- Fatty acid biosynthesis, elongation (M00083)
